# Amino acid metabolism > biosynthesis > shikimate family > tryptophan

Organism: Hordeum vulgare
Source: MapMan bin assignment (PLAZA 5.0)

Amino acid metabolism > biosynthesis > shikimate family > tryptophan > anthranilate synthase heterodimer (4):
Horvu_MOREX_5H01G686400, Horvu_MOREX_3H01G024300, Horvu_MOREX_4H01G337800, Horvu_MOREX_2H01G483500

Amino acid metabolism > biosynthesis > shikimate family > tryptophan > anthranilate phosphoribosyltransferase (1):
- Horvu_MOREX_4H01G493500

Amino acid metabolism > biosynthesis > shikimate family > tryptophan > phosphoribosyanthranilate isomerase (1):
- Horvu_MOREX_7H01G470700

Amino acid metabolism > biosynthesis > shikimate family > tryptophan > indole-3-glycerol phosphate synthase (3):
Horvu_MOREX_7H01G687500, Horvu_MOREX_5H01G288200, Horvu_MOREX_2H01G488000

Amino acid metabolism > biosynthesis > shikimate family > tryptophan > tryptophan synthase heterodimer (6):
Horvu_MOREX_5H01G626000, Horvu_MOREX_3H01G024700, Horvu_MOREX_5H01G625900, Horvu_MOREX_1H01G606000, Horvu_MOREX_5H01G626200, Horvu_MOREX_7H01G417200

Identifier: 4.1.5.3
Parent bin: Amino acid metabolism > biosynthesis > shikimate family
Child terms with annotated genes: Amino acid metabolism > biosynthesis > shikimate family > tryptophan > anthranilate synthase heterodimer (4); Amino acid metabolism > biosynthesis > shikimate family > tryptophan > anthranilate phosphoribosyltransferase (1); Amino acid metabolism > biosynthesis > shikimate family > tryptophan > phosphoribosyanthranilate isomerase (1); Amino acid metabolism > biosynthesis > shikimate family > tryptophan > indole-3-glycerol phosphate synthase (3); Amino acid metabolism > biosynthesis > shikimate family > tryptophan > tryptophan synthase heterodimer (6)
